Valine, leucine and isoleucine biosynthesis - Allomuricauda ruestringensis
KEGG pathway mrs00290
Organism: Allomuricauda ruestringensis (Prokaryotes > Bacteria > Bacteroidota > Flagellimonas)
Derived from the reference map by orthology, which does not show that the pathway is active here.
Class: Metabolism > Amino acid metabolism

[Valine/isoleucine biosynthesis, pyruvate => valine / 2-oxobutanoate => isoleucine (module M00019, complete in this genome)]
(1) Pyruvate => (S)-2-Acetolactate. (S)-2-Acetolactate + CO2 <=> 2 Pyruvate (R00226, EC 2.2.1.6). Catalysed by acetolactate synthase I/II/III large subunit: Murru_3251; acetolactate synthase I/III small subunit: Murru_3250.
(2) (S)-2-Acetolactate <=> 3-Hydroxy-3-methyl-2-oxobutanoic acid (R05071, EC 1.1.1.86). Catalysed by ketol-acid reductoisomerase: Murru_3249.
(3) 3-Hydroxy-3-methyl-2-oxobutanoic acid <=> (R)-2,3-Dihydroxy-3-methylbutanoate. (R)-2,3-Dihydroxy-3-methylbutanoate + NADP+ <=> 3-Hydroxy-3-methyl-2-oxobutanoic acid + NADPH + H+ (R04440, EC 1.1.1.86). Catalysed by ketol-acid reductoisomerase: Murru_3249.
- Alternative to steps 2-3: (S)-2-Acetolactate => (R)-2,3-Dihydroxy-3-methylbutanoate. (R)-2,3-Dihydroxy-3-methylbutanoate + NADP+ <=> (S)-2-Acetolactate + NADPH + H+ (R04439, EC 1.1.1.86). Catalysed by ketol-acid reductoisomerase: Murru_3249.
(4) (R)-2,3-Dihydroxy-3-methylbutanoate => 3-Methyl-2-oxobutanoic acid. (R)-2,3-Dihydroxy-3-methylbutanoate <=> 3-Methyl-2-oxobutanoic acid + H2O (R04441, EC 4.2.1.9). Catalysed by dihydroxy-acid dehydratase: Murru_3252.
(5) 3-Methyl-2-oxobutanoic acid => L-Valine. L-Valine + 2-Oxoglutarate <=> 3-Methyl-2-oxobutanoic acid + L-Glutamate (R01214, EC 2.6.1.42). Catalysed by branched-chain amino acid aminotransferase: Murru_0385, Murru_2933.
(6) New starting compound: 2-Oxobutanoate => (S)-2-Aceto-2-hydroxybutanoate. Pyruvate + 2-Oxobutanoate <=> (S)-2-Aceto-2-hydroxybutanoate + CO2 (R08648, EC 2.2.1.6). Catalysed by acetolactate synthase I/II/III large subunit: Murru_3251; acetolactate synthase I/III small subunit: Murru_3250.
(7) (S)-2-Aceto-2-hydroxybutanoate <=> (R)-3-Hydroxy-3-methyl-2-oxopentanoate (R05069, EC 1.1.1.86). Catalysed by ketol-acid reductoisomerase: Murru_3249.
(8) (R)-3-Hydroxy-3-methyl-2-oxopentanoate <=> (R)-2,3-Dihydroxy-3-methylpentanoate. (R)-2,3-Dihydroxy-3-methylpentanoate + NADP+ <=> (R)-3-Hydroxy-3-methyl-2-oxopentanoate + NADPH + H+ (R05068, EC 1.1.1.86). Catalysed by ketol-acid reductoisomerase: Murru_3249.
(9) (R)-2,3-Dihydroxy-3-methylpentanoate => (S)-3-Methyl-2-oxopentanoic acid. (R)-2,3-Dihydroxy-3-methylpentanoate <=> (S)-3-Methyl-2-oxopentanoic acid + H2O (R05070, EC 4.2.1.9). Catalysed by dihydroxy-acid dehydratase: Murru_3252.
(10) (S)-3-Methyl-2-oxopentanoic acid => L-Isoleucine. L-Isoleucine + 2-Oxoglutarate <=> (S)-3-Methyl-2-oxopentanoic acid + L-Glutamate (R02199, EC 2.6.1.42). Catalysed by branched-chain amino acid aminotransferase: Murru_0385, Murru_2933.

[Isoleucine biosynthesis, pyruvate => 2-oxobutanoate (module M00535, complete in this genome)]
(1) Pyruvate => (R)-2-Methylmalate. Acetyl-CoA + Pyruvate + H2O <=> (R)-2-Methylmalate + CoA (R07399, EC 2.3.3.21). Catalysed by (R)-citramalate synthase: Murru_3245.
(2) (R)-2-Methylmalate => 2-Methylmaleate. (R)-2-Methylmalate <=> 2-Methylmaleate + H2O (R03896, EC 4.2.1.35). Catalysed by 3-isopropylmalate/(R)-2-methylmalate dehydratase large subunit: Murru_3243; 3-isopropylmalate/(R)-2-methylmalate dehydratase small subunit: Murru_3244.
(3) 2-Methylmaleate => D-erythro-3-Methylmalate. 2-Methylmaleate + H2O <=> D-erythro-3-Methylmalate (R03898, EC 4.2.1.35). Catalysed by 3-isopropylmalate/(R)-2-methylmalate dehydratase large subunit: Murru_3243; 3-isopropylmalate/(R)-2-methylmalate dehydratase small subunit: Murru_3244.
(4) D-erythro-3-Methylmalate => 2-Oxobutanoate. 2-Oxobutanoate + CO2 + NADH + H+ <=> D-erythro-3-Methylmalate + NAD+ (R00994, EC 1.1.1.85). Catalysed by 3-isopropylmalate dehydrogenase: Murru_3246, Murru_3409.

[Leucine biosynthesis, 2-oxoisovalerate => 2-oxoisocaproate (module M00432, complete in this genome)]
(1) 3-Methyl-2-oxobutanoic acid + Acetyl-CoA => alpha-Isopropylmalate. alpha-Isopropylmalate + CoA <=> Acetyl-CoA + 3-Methyl-2-oxobutanoic acid + H2O (R01213, EC 2.3.3.13). Catalysed by 2-isopropylmalate synthase: Murru_3408.
(2) alpha-Isopropylmalate <=> (2R,3S)-3-Isopropylmalate. alpha-Isopropylmalate <=> 2-Isopropylmaleate + H2O (R03968, EC 4.2.1.33). Catalysed by 3-isopropylmalate/(R)-2-methylmalate dehydratase large subunit: Murru_3243; 3-isopropylmalate/(R)-2-methylmalate dehydratase small subunit: Murru_3244. Then: (2R,3S)-3-Isopropylmalate <=> 2-Isopropylmaleate + H2O (R04001, EC 4.2.1.33). Catalysed by 3-isopropylmalate/(R)-2-methylmalate dehydratase large subunit: Murru_3243; 3-isopropylmalate/(R)-2-methylmalate dehydratase small subunit: Murru_3244.
(3) (2R,3S)-3-Isopropylmalate => 4-Methyl-2-oxopentanoate. (2R,3S)-3-Isopropylmalate + NAD+ <=> (2S)-2-Isopropyl-3-oxosuccinate + NADH + H+ (R04426, EC 1.1.1.85). Catalysed by 3-isopropylmalate dehydrogenase: Murru_3246, Murru_3409. Then: 4-Methyl-2-oxopentanoate + CO2 <=> (2S)-2-Isopropyl-3-oxosuccinate (R01652). Non-enzymatic.

[Further reactions]
- L-Threonine => 2-Oxobutanoate. L-Threonine <=> 2-Oxobutanoate + Ammonia (R00996, EC 4.3.1.19). Catalysed by threonine dehydratase: Murru_3248.
- L-Leucine <=> 4-Methyl-2-oxopentanoate. L-Leucine + 2-Oxoglutarate <=> 4-Methyl-2-oxopentanoate + L-Glutamate (R01090, EC 2.6.1.42). Catalysed by branched-chain amino acid aminotransferase: Murru_0385, Murru_2933.

[Modules complete in this genome]
- Valine/isoleucine biosynthesis, pyruvate => valine / 2-oxobutanoate => isoleucine (M00019)
- Isoleucine biosynthesis, pyruvate => 2-oxobutanoate (M00535)
- Isoleucine biosynthesis, threonine => 2-oxobutanoate => isoleucine (M00570)
- Leucine biosynthesis, 2-oxoisovalerate => 2-oxoisocaproate (M00432)
